Organism: Leptolyngbya iicbica LK. Proteins placed by automatic annotation (unreviewed entries).

Member: acyl phosphate:glycerol-3-phosphate acyltransferase (EC 2.3.1.275). Genes: plsY (DYY88_06545, A0A4Q7EIC4)
  an acyl phosphate + sn-glycerol 3-phosphate = a 1-acyl-sn-glycero-3-phosphate + phosphate [RHEA:34075]
Member: phosphate acyltransferase (EC 2.3.1.274). Genes: plsX (DYY88_05340, A0A4Q7EH82)
  a fatty acyl-[ACP] + phosphate = an acyl phosphate + holo-[ACP] [RHEA:42292]

Pathway: phospholipid metabolism (lipid metabolism) in Leptolyngbya iicbica LK.
